EMBL GEMs Nocardia miyunensis NBRC 108239: Anaplerotic Reactions
Organism: Nocardia miyunensis NBRC 108239
8 reactions and 8 genes.
The model file names no subsystems; reactions are grouped by the subsystem or pathway that their identifiers have in BiGG, VMH, KEGG or MetaCyc, so a group may be only a fragment of its pathway.

reaction | equation | compartment | EC | gene rule | PMID
Isocitrate lyase | Isocitrate => Glyoxylate + Succinate | cytosol | 4.1.3.1 | WP_067668077.1 | -
Malate synthase | Acetyl-CoA + Glyoxylate + H2O => CoA + H+ + L-Malate | cytosol | 2.3.3.9 | WP_067666229.1 | -
Malic enzyme (NAD) | L-Malate + NAD+ => CO2 + NADH + Pyruvate | cytosol | 1.1.1.39 | WP_067667662.1 | -
Malic enzyme (NADP) | L-Malate + NADP+ => CO2 + NADPH + Pyruvate | cytosol | 1.1.1.40 | WP_067667662.1 | -
Inorganic diphosphatase | H2O + Diphosphate => H+ + 2 Phosphate | cytosol | 3.6.1.1 | WP_067668356.1 or WP_067674753.1 or WP_084531245.1 | -
Inorganic triphosphatase | H2O + Inorganic triphosphate => H+ + Phosphate + Diphosphate | cytosol | 3.6.1.25 | WP_067674753.1 | -
Phosphoenolpyruvate carboxylase | CO2 + H2O + Phosphoenolpyruvate => H+ + Oxaloacetate + Phosphate | cytosol | 4.1.1.31 | WP_084530529.1 | -
Phosphoenolpyruvate carboxykinase | ATP + Oxaloacetate => ADP + CO2 + Phosphoenolpyruvate | cytosol | 4.1.1.49 | WP_067673574.1 | -